# Primary bile acid biosynthesis - Athene noctua (little owl)
KEGG pathway anoc00120
Organism: Athene noctua (little owl) (Eukaryotes > Animals > Birds > Strigiformes)
Genes are placed on KEGG's reference pathway by orthology. The organism may not use every step.
Only part of this genome's gene assignments is listed here.
Class: Metabolism > Lipid metabolism

## beta-Oxidation, peroxisome, tri/dihydroxycholestanoyl-CoA => choloyl/chenodeoxycholoyl-CoA (module M00862, complete in this genome)
1. (25S)-3alpha,7alpha,12alpha-Trihydroxy-5beta-cholestan-26-oyl-CoA => (24E)-3alpha,7alpha,12alpha-Trihydroxy-5beta-cholest-24-enoyl-CoA. (25S)-3alpha,7alpha,12alpha-Trihydroxy-5beta-cholestan-26-oyl-CoA + Acceptor <=> (24E)-3alpha,7alpha,12alpha-Trihydroxy-5beta-cholest-24-enoyl-CoA + Reduced acceptor (R08735, EC 1.17.99.3). Catalysed by 3alpha,7alpha,12alpha-trihydroxy-5beta-cholestanoyl-CoA 24-hydroxylase: ACOX2 (141964262).
2. (24E)-3alpha,7alpha,12alpha-Trihydroxy-5beta-cholest-24-enoyl-CoA => (24R,25R)-3alpha,7alpha,12alpha,24-Tetrahydroxy-5beta-cholestanoyl-CoA. Reaction R04813.
3. (24R,25R)-3alpha,7alpha,12alpha,24-Tetrahydroxy-5beta-cholestanoyl-CoA => 3alpha,7alpha,12alpha-Trihydroxy-5beta-24-oxocholestanoyl-CoA. Reaction R04812.
4. 3alpha,7alpha,12alpha-Trihydroxy-5beta-24-oxocholestanoyl-CoA => Choloyl-CoA. Propanoyl-CoA + Choloyl-CoA <=> CoA + 3alpha,7alpha,12alpha-Trihydroxy-5beta-24-oxocholestanoyl-CoA (R03719, EC 2.3.1.176). Catalysed by sterol carrier protein 2: SCP2 (141960554).
5. New starting compound: (25S)-3alpha,7alpha-Dihydroxy-5beta-cholestanoyl-CoA => (24E)-3alpha,7alpha-Dihydroxy-5beta-cholest-24-enoyl-CoA. (25S)-3alpha,7alpha-Dihydroxy-5beta-cholestanoyl-CoA + Acceptor <=> (24E)-3alpha,7alpha-Dihydroxy-5beta-cholest-24-enoyl-CoA + Reduced acceptor (R08740, EC 1.17.99.3). Catalysed by 3alpha,7alpha,12alpha-trihydroxy-5beta-cholestanoyl-CoA 24-hydroxylase: ACOX2.
6. (24E)-3alpha,7alpha-Dihydroxy-5beta-cholest-24-enoyl-CoA => (24R,25R)-3alpha,7alpha,24-Trihydroxy-5beta-cholestanoyl-CoA. Reaction R04809.
7. (24R,25R)-3alpha,7alpha,24-Trihydroxy-5beta-cholestanoyl-CoA => 3alpha,7alpha-Dihydroxy-5beta-24-oxocholestanoyl-CoA. Reaction R04810.
8. 3alpha,7alpha-Dihydroxy-5beta-24-oxocholestanoyl-CoA => Chenodeoxycholoyl-CoA. Propanoyl-CoA + Chenodeoxycholoyl-CoA <=> CoA + 3alpha,7alpha-Dihydroxy-5beta-24-oxocholestanoyl-CoA (R04811, EC 2.3.1.176). Catalysed by sterol carrier protein 2: SCP2.

## Further reactions
* Cholesterol => 7alpha-Hydroxycholesterol. Cholesterol + Oxygen + [Reduced NADPH---hemoprotein reductase] <=> 7alpha-Hydroxycholesterol + [Oxidized NADPH---hemoprotein reductase] + H2O (R01463, EC 1.14.14.23). Catalysed by cholesterol 7alpha-monooxygenase: CYP7A1 (141956862).
* 7alpha-Hydroxycholest-4-en-3-one => 4-Cholesten-7alpha,12alpha-diol-3-one. 7alpha-Hydroxycholest-4-en-3-one + [Reduced NADPH---hemoprotein reductase] + Oxygen <=> 4-Cholesten-7alpha,12alpha-diol-3-one + [Oxidized NADPH---hemoprotein reductase] + H2O (R04826, EC 1.14.14.139). Catalysed by sterol 12-alpha-hydroxylase: CYP8B1 (141957202).
* (25R)-3alpha,7alpha,12alpha-Trihydroxy-5beta-cholestan-26-oyl-CoA <=> (25S)-3alpha,7alpha,12alpha-Trihydroxy-5beta-cholestan-26-oyl-CoA (R08734, EC 5.1.99.4). Catalysed by alpha-methylacyl-CoA racemase: AMACR (141973725).
* (25R)-3alpha,7alpha-Dihydroxy-5beta-cholestanoyl-CoA <=> (25S)-3alpha,7alpha-Dihydroxy-5beta-cholestanoyl-CoA (R08739, EC 5.1.99.4). Catalysed by alpha-methylacyl-CoA racemase: AMACR.
* Cerebrosterol => (24S)-Cholest-5-ene-3beta,7alpha,24-triol. Cerebrosterol + [Reduced NADPH---hemoprotein reductase] + Oxygen <=> (24S)-Cholest-5-ene-3beta,7alpha,24-triol + [Oxidized NADPH---hemoprotein reductase] + H2O (R07208, EC 1.14.14.26). Catalysed by 24-hydroxycholesterol 7alpha-hydroxylase: CYP39A1 (141967655).
* Cholesterol => 25-Hydroxycholesterol. Cholesterol + Reduced acceptor + Oxygen <=> 25-Hydroxycholesterol + Acceptor + H2O (R07218, EC 1.14.99.38). Catalysed by cholesterol 25-hydroxylase: CH25H (141961455).
* 25-Hydroxycholesterol => Cholest-5-ene-3beta,7alpha,25-triol. 25-Hydroxycholesterol + [Reduced NADPH---hemoprotein reductase] + Oxygen <=> Cholest-5-ene-3beta,7alpha,25-triol + [Oxidized NADPH---hemoprotein reductase] + H2O (R07209, EC 1.14.14.29). Catalysed by 25/26-hydroxycholesterol 7alpha-hydroxylase: CYP7B1 (141957430).
* Cholest-5-ene-3beta,26-diol => 7alpha,27-Dihydroxycholesterol. Cholest-5-ene-3beta,26-diol + [Reduced NADPH---hemoprotein reductase] + Oxygen <=> 7alpha,27-Dihydroxycholesterol + [Oxidized NADPH---hemoprotein reductase] + H2O (R07372, EC 1.14.14.23, 1.14.14.29). Catalysed by cholesterol 7alpha-monooxygenase: CYP7A1; 25/26-hydroxycholesterol 7alpha-hydroxylase: CYP7B1.
* 3beta-Hydroxy-5-cholestenoate => 3beta,7alpha-Dihydroxy-5-cholestenoate. 3beta-Hydroxy-5-cholestenoate + Oxygen + NADPH + H+ <=> 3beta,7alpha-Dihydroxy-5-cholestenoate + NADP+ + H2O (R08727, EC 1.14.14.29). Catalysed by 25/26-hydroxycholesterol 7alpha-hydroxylase: CYP7B1.
* 3alpha,7alpha-Dihydroxy-5beta-cholestane => 3alpha,7alpha,12alpha-Trihydroxy-5beta-cholestane. 3alpha,7alpha-Dihydroxy-5beta-cholestane + [Reduced NADPH---hemoprotein reductase] + Oxygen <=> 3alpha,7alpha,12alpha-Trihydroxy-5beta-cholestane + [Oxidized NADPH---hemoprotein reductase] + H2O (R07204, EC 1.14.14.139). Catalysed by sterol 12-alpha-hydroxylase: CYP8B1.

## Modules complete in this genome
* beta-Oxidation, peroxisome, tri/dihydroxycholestanoyl-CoA => choloyl/chenodeoxycholoyl-CoA (M00862)
